# Terpenoid backbone biosynthesis - Sphingomonas taxi
KEGG pathway stax00900
Organism: Sphingomonas taxi (Prokaryotes > Bacteria > Alphaproteobacteria > Sphingomonas)
Derived from the reference map by orthology, which does not show that the pathway is active here.
Class: Metabolism > Metabolism of terpenoids and polyketides

Terpenoids, also known as isoprenoids, are a large class of natural products consisting of isoprene (C5) units. There are two biosynthetic pathways, the mevalonate pathway and the non-mevalonate pathway or the MEP/DOXP pathway, for the terpenoid building blocks: isopentenyl diphosphate (IPP) and dimethylallyl diphosphate (DMAPP). The action of prenyltransferases then generates higher-order building blocks: geranyl diphosphate (GPP), farsenyl diphosphate (FPP), and geranylgeranyl diphosphate (GGPP), which are the precursors of monoterpenoids (C10), sesquiterpenoids (C15), and diterpenoids (C20), respectively. Condensation of these building blocks gives rise to the precursors of sterols (C30) and carotenoids (C40). The MEP/DOXP pathway is absent in higher animals and fungi, but in green plants the MEP/DOXP and mevalonate pathways co-exist in separate cellular compartments. The MEP/DOXP pathway, operating in the plastids, is responsible for the formation of essential oil monoterpenes and linalyl acetate, some sesquiterpenes, diterpenes, and carotenoids and phytol. The mevalonate pathway, operating in the cytosol, gives rise to triterpenes, sterols, and most sesquiterpenes.

C5 isoprenoid biosynthesis, non-mevalonate pathway (module M00096, partly present):
1) D-Glyceraldehyde 3-phosphate + Pyruvate <=> 1-Deoxy-D-xylulose 5-phosphate. Pyruvate + D-Glyceraldehyde 3-phosphate <=> 1-Deoxy-D-xylulose 5-phosphate + CO2 (R05636, EC 2.2.1.7). Catalysed by 1-deoxy-D-xylulose-5-phosphate synthase: MC45_01905.
2) 1-Deoxy-D-xylulose 5-phosphate => 2-C-Methyl-D-erythritol 4-phosphate. 2-C-Methyl-D-erythritol 4-phosphate + NADP+ <=> 1-Deoxy-D-xylulose 5-phosphate + NADPH + H+ (R05688, EC 1.1.1.267). Catalysed by 1-deoxy-D-xylulose-5-phosphate reductoisomerase: MC45_04145.
3) 2-C-Methyl-D-erythritol 4-phosphate => 4-(Cytidine 5'-diphospho)-2-C-methyl-D-erythritol. 2-C-Methyl-D-erythritol 4-phosphate + CTP <=> 4-(Cytidine 5'-diphospho)-2-C-methyl-D-erythritol + Diphosphate (R05633, EC 2.7.7.60). Catalysed by 2-C-methyl-D-erythritol 4-phosphate cytidylyltransferase / 2-C-methyl-D-erythritol 2,4-cyclodiphosphate synthase: ispDF (MC45_03015).
4) 4-(Cytidine 5'-diphospho)-2-C-methyl-D-erythritol => 2-Phospho-4-(cytidine 5'-diphospho)-2-C-methyl-D-erythritol. 4-(Cytidine 5'-diphospho)-2-C-methyl-D-erythritol + ATP <=> 2-Phospho-4-(cytidine 5'-diphospho)-2-C-methyl-D-erythritol + ADP (R05634, EC 2.7.1.148). Catalysed by 4-diphosphocytidyl-2-C-methyl-D-erythritol kinase: MC45_00790.
5) 2-Phospho-4-(cytidine 5'-diphospho)-2-C-methyl-D-erythritol => 2-C-Methyl-D-erythritol 2,4-cyclodiphosphate. 2-Phospho-4-(cytidine 5'-diphospho)-2-C-methyl-D-erythritol <=> 2-C-Methyl-D-erythritol 2,4-cyclodiphosphate + CMP (R05637, EC 4.6.1.12). Catalysed by 2-C-methyl-D-erythritol 4-phosphate cytidylyltransferase / 2-C-methyl-D-erythritol 2,4-cyclodiphosphate synthase: ispDF.
6) 2-C-Methyl-D-erythritol 2,4-cyclodiphosphate => 1-Hydroxy-2-methyl-2-butenyl 4-diphosphate. 2-C-Methyl-D-erythritol 2,4-cyclodiphosphate + 2 Reduced ferredoxin <=> 1-Hydroxy-2-methyl-2-butenyl 4-diphosphate + H2O + 2 Oxidized ferredoxin (R08689, EC 1.17.7.1). Catalysed by (E)-4-hydroxy-3-methylbut-2-enyl-diphosphate synthase: MC45_15520. Alternatively: 1-Hydroxy-2-methyl-2-butenyl 4-diphosphate + H2O + Oxidized flavodoxin <=> 2-C-Methyl-D-erythritol 2,4-cyclodiphosphate + Reduced flavodoxin (R10859, EC 1.17.7.3). Catalysed by (E)-4-hydroxy-3-methylbut-2-enyl-diphosphate synthase: MC45_15520.
7) 1-Hydroxy-2-methyl-2-butenyl 4-diphosphate => Isopentenyl diphosphate. 1-Hydroxy-2-methyl-2-butenyl 4-diphosphate + 2 Reduced ferredoxin + 2 H+ <=> Isopentenyl diphosphate + 2 Oxidized ferredoxin + H2O (R05884, EC 1.17.7.4). Catalysed by 4-hydroxy-3-methylbut-2-en-1-yl diphosphate reductase: ispH (MC45_05630).
8) Isopentenyl diphosphate <=> Dimethylallyl diphosphate. Reaction R01123. No gene is listed for this step.

C10-C20 isoprenoid biosynthesis, bacteria (module M00364, partly present):
1) Dimethylallyl diphosphate + Isopentenyl diphosphate => Geranyl diphosphate. Dimethylallyl diphosphate + Isopentenyl diphosphate <=> Diphosphate + Geranyl diphosphate (R01658, EC 2.5.1.1). Catalysed by farnesyl diphosphate synthase: MC45_16265.
2) Geranyl diphosphate + Isopentenyl diphosphate => trans,trans-Farnesyl diphosphate. Geranyl diphosphate + Isopentenyl diphosphate <=> Diphosphate + trans,trans-Farnesyl diphosphate (R02003, EC 2.5.1.10). Catalysed by farnesyl diphosphate synthase: MC45_16265.
3) trans,trans-Farnesyl diphosphate + Isopentenyl diphosphate => Geranylgeranyl diphosphate. Reaction R02061. No gene is listed for this step.

Further reactions:
  Acetyl-CoA <=> Acetoacetyl-CoA. 2 Acetyl-CoA <=> CoA + Acetoacetyl-CoA (R00238, EC 2.3.1.16, 2.3.1.9). Catalysed by acetyl-CoA C-acetyltransferase: MC45_06870, MC45_06975, MC45_10320, MC45_16575.
  1-Hydroxy-2-methyl-2-butenyl 4-diphosphate => Dimethylallyl diphosphate. Dimethylallyl diphosphate + 2 Oxidized ferredoxin + H2O <=> 1-Hydroxy-2-methyl-2-butenyl 4-diphosphate + 2 Reduced ferredoxin + 2 H+ (R08210, EC 1.17.7.4). Catalysed by 4-hydroxy-3-methylbut-2-en-1-yl diphosphate reductase: ispH.
  trans,trans-Farnesyl diphosphate => di-trans,poly-cis-Undecaprenyl diphosphate. trans,trans-Farnesyl diphosphate + 8 Isopentenyl diphosphate <=> di-trans,poly-cis-Undecaprenyl diphosphate + 8 Diphosphate (R06447, EC 2.5.1.31). Catalysed by undecaprenyl diphosphate synthase: MC45_04155.
  trans,trans-Farnesyl diphosphate => all-trans-Octaprenyl diphosphate. trans,trans-Farnesyl diphosphate + 5 Isopentenyl diphosphate <=> all-trans-Octaprenyl diphosphate + 5 Diphosphate (R09248, EC 2.5.1.90). Catalysed by octaprenyl-diphosphate synthase: MC45_09750.

Compounds on the reference map, across all species:
Pyruvate; Acetyl-CoA; D-Glyceraldehyde 3-phosphate; Isopentenyl diphosphate; Dimethylallyl diphosphate; Acetoacetyl-CoA; Geranyl diphosphate; Geranylgeranyl diphosphate; (S)-3-Hydroxy-3-methylglutaryl-CoA; (R)-Mevalonate; trans,trans-Farnesyl diphosphate; (R)-5-Phosphomevalonate; (2E,6E)-Farnesol; (R)-5-Diphosphomevalonate; all-trans-Hexaprenyl diphosphate; cis-1,4-Polyisoprene; 2-trans,6-trans-Farnesal; all-trans-Nonaprenyl diphosphate; all-trans-Octaprenyl diphosphate; all-trans-Heptaprenyl diphosphate; all-trans-Pentaprenyl diphosphate; Protein C-terminal S-farnesyl-L-cysteine; di-trans,poly-cis-Undecaprenyl diphosphate; Protein C-terminal S-farnesyl-L-cysteine methyl ester; Phytyl diphosphate; ditrans,polycis-Polyprenyl diphosphate; Polyprenol; 2-C-Methyl-D-erythritol 4-phosphate; 4-(Cytidine 5'-diphospho)-2-C-methyl-D-erythritol; 2-Phospho-4-(cytidine 5'-diphospho)-2-C-methyl-D-erythritol; 1-Deoxy-D-xylulose 5-phosphate; 2-C-Methyl-D-erythritol 2,4-cyclodiphosphate; 1-Hydroxy-2-methyl-2-butenyl 4-diphosphate; Isoprene; 2-cis,6-trans-Farnesyl diphosphate; all-trans-Decaprenyl diphosphate; trans,octacis-Decaprenyl diphosphate; Farnesylcysteine; 2-cis,6-cis-Farnesyl diphosphate; tritrans,heptacis-Undecaprenyl diphosphate; trans,polycis-Polyprenyl diphosphate; S-Farnesyl protein; trans,trans-Farnesyl phosphate; Isopentenyl phosphate; (R)-Mevalonate 3-phosphate; (R)-Mevalonate 3,5-bisphosphate; trans-Anhydromevalonate 5-phosphate

Related pathways:
  Glycolysis / Gluconeogenesis; Steroid biosynthesis; Ubiquinone and other terpenoid-quinone biosynthesis; Cysteine and methionine metabolism; Carotenoid biosynthesis
